# Vitamin B6 metabolism - Sphaerospermopsis torques-reginae
KEGG pathway stoq00750
Organism: Sphaerospermopsis torques-reginae (Prokaryotes > Bacteria > Cyanobacteriota > Sphaerospermopsis)
Projected from a reference pathway through KEGG orthologs, so not all of it need apply to this organism.
Only part of this genome's gene assignments is listed here.
Class: Metabolism > Metabolism of cofactors and vitamins

Reactions:
* 3-Amino-2-oxopropyl phosphate => Pyridoxine phosphate. 3-Amino-2-oxopropyl phosphate + 1-Deoxy-D-xylulose 5-phosphate <=> Pyridoxine phosphate + Orthophosphate + 2 H2O (R05838, EC 2.6.99.2). Catalysed by pyridoxine 5-phosphate synthase: K2F26_10005.
* Pyridoxine phosphate => Pyridoxal phosphate. Pyridoxine phosphate + Oxygen <=> Hydrogen peroxide + Pyridoxal phosphate (R00278, EC 1.4.3.5). Catalysed by pyridoxamine 5'-phosphate oxidase: K2F26_15475, pdxH (K2F26_22020).
* O-Phospho-4-hydroxy-L-threonine => 4-Hydroxy-L-threonine. O-Phospho-4-hydroxy-L-threonine + H2O <=> 4-Hydroxy-L-threonine + Orthophosphate (R05086, EC 4.2.3.1). Catalysed by threonine synthase: thrC (K2F26_04070), thrC (K2F26_04690).
* Pyridoxine <=> Pyridoxal. Pyridoxine + NADP+ <=> Pyridoxal + NADPH + H+ (R01708, EC 1.1.1.65). Catalysed by pyridoxine 4-dehydrogenase: K2F26_14185.
* Pyridoxine <=> Pyridoxal. Pyridoxine + Oxygen <=> Pyridoxal + Hydrogen peroxide (R01711, EC 1.4.3.5). Catalysed by pyridoxamine 5'-phosphate oxidase: K2F26_15475, pdxH.
* Pyridoxamine phosphate => Pyridoxal phosphate. Pyridoxamine phosphate + H2O + Oxygen <=> Pyridoxal phosphate + Ammonia + Hydrogen peroxide (R00277, EC 1.4.3.5). Catalysed by pyridoxamine 5'-phosphate oxidase: K2F26_15475, pdxH.
* Pyridoxamine <=> Pyridoxal. Pyridoxamine + H2O + Oxygen <=> Pyridoxal + Ammonia + Hydrogen peroxide (R01710, EC 1.4.3.5). Catalysed by pyridoxamine 5'-phosphate oxidase: K2F26_15475, pdxH.
